Pyridoxine 5'-phosphate biosynthesis in Roseovarius litoreus

Class: Cofactor biosynthesis. Proteins placed by automatic annotation (unreviewed entries).

Sub-pathway: pyridoxine 5'-phosphate from D-erythrose 4-phosphate
Step 4 of 5: 4-hydroxythreonine-4-phosphate dehydrogenase (EC 1.1.1.262). Genes: pdxA (SAMN05443432_102238, A0A1M7CP90)
  4-(phosphooxy)-L-threonine + NAD(+) = 3-amino-2-oxopropyl phosphate + CO2 + NADH [RHEA:32275]
Step 5 of 5: pyridoxine 5'-phosphate synthase (EC 2.6.99.2). Genes: pdxJ (SAMN05443432_10846, A0A1M7J6J0)
  3-amino-2-oxopropyl phosphate + 1-deoxy-D-xylulose 5-phosphate = pyridoxine 5'-phosphate + phosphate + 2 H2O + H(+) [RHEA:15265]
